L-tyrosine biosynthesis in Metarhizium brunneum

Class: Amino-acid biosynthesis. Proteins placed by automatic annotation (unreviewed entries).

Sub-pathway: (4-hydroxyphenyl)pyruvate from prephenate (NADP(+) route)
Step 1 of 1: prephenate dehydrogenase (NADP(+)) (EC 1.3.1.13). Genes: G6M90_00g042010 (A0A7D5UVS5)
  prephenate + NADP(+) = 3-(4-hydroxyphenyl)pyruvate + CO2 + NADPH [RHEA:21640]
